Root angle formation: elongation and curvature response

Organism: Corchorus olitorius
Source: Plant Reactome R-COL-9916190; GO: gravitropism (GO:0009630)

Inferred computationally, by protein orthology, from the curated rice pathway; names of forms and residue numbers follow that pathway's proteins.

Parent pathway: Root gravitropism
Sub-pathways:
- Reactive oxygen species (ROS) homeostasis

Members (sub-pathways included) (8): A0A1R3G2K0, A0A1R3G2M2, A0A1R3GW90, A0A1R3HXR2, A0A1R3IUV1, A0A1R3J568, A0A1R3J6C8, A0A1R3KGA6
Oryza sativa Japonica Group genes: CPK13, CPK5, RBOHE, RBOHF